Gut microbiome atlas model msp_1905: Transport
Organism: unclassified Clostridiales 4 (metagenomic species pangenome msp_1905)
152 reactions.
The model file names no subsystems; reactions are grouped by the subsystem or pathway that their identifiers have in BiGG, VMH, KEGG or MetaCyc, so a group may be only a fragment of its pathway.

1. t_Cl
   Cl- [boundary] <=> Cl- [cytosol]

2. t_Sulfate
   Sulfate [boundary] <=> Sulfate [cytosol]

3. t_Cu2+
   Cu2+ [boundary] <=> Cu2+ [cytosol]

4. t_Mg
   Mg [boundary] <=> Mg [cytosol]

5. t_Ca2+
   Ca2+ [boundary] <=> Ca2+ [cytosol]

6. t_NH3
   NH3 [boundary] <=> NH3 [cytosol]

7. t_H2O
   H2O [boundary] <=> H2O [cytosol]

8. t_Biomass
   Biomass [boundary] <=> Biomass [cytosol]

9. t_Butyrate
   Butyrate [boundary] <=> Butyrate [cytosol]

10. t_D-Lactate
   D-Lactate [boundary] <=> D-Lactate [cytosol]

11. t_Ethanol
   Ethanol [boundary] <=> Ethanol [cytosol]

12. t_Formate
   Formate [boundary] <=> Formate [cytosol]

13. t_H2
   H2 [boundary] <=> H2 [cytosol]

14. t_L-Lactate
   L-Lactate [boundary] <=> L-Lactate [cytosol]

15. t_Nitrite
   Nitrite [boundary] <=> Nitrite [cytosol]

16. t_Phosphate
   Phosphate [boundary] <=> Phosphate [cytosol]

17. t_Propionate
   Propionate [boundary] <=> Propionate [cytosol]

18. t_O2
   O2 [boundary] <=> O2 [cytosol]

19. t_D-Glucose
   D-Glucose [boundary] <=> D-Glucose [cytosol]

20. t_CO2
   CO2 [boundary] <=> CO2 [cytosol]

21. t_Acetate
   Acetate [boundary] <=> Acetate [cytosol]

22. t_Succinate
   Succinate [boundary] <=> Succinate [cytosol]

23. t_H2S
   H2S [boundary] <=> H2S [cytosol]

24. t_Fe2
   Fe2+ [boundary] <=> Fe2+ [cytosol]

25. t_fe3
   fe3 [boundary] <=> fe3 [cytosol]

26. t_Acetaldehyde
   Acetaldehyde [boundary] <=> Acetaldehyde [cytosol]

27. t_Adenosine
   Adenosine [boundary] <=> Adenosine [cytosol]

28. t_AMP
   AMP [boundary] <=> AMP [cytosol]

29. t_Amylotriose
   Amylotriose [boundary] <=> Amylotriose [cytosol]

30. t_Choline
   Choline [boundary] <=> Choline [cytosol]

31. t_Cytidine
   Cytidine [boundary] <=> Cytidine [cytosol]

32. t_Cytosine
   Cytosine [boundary] <=> Cytosine [cytosol]

33. t_DAlanine
   D-Alanine [boundary] <=> D-Alanine [cytosol]

34. t_Deoxyadenosine
   Deoxyadenosine [boundary] <=> Deoxyadenosine [cytosol]

35. t_Deoxycytidine
   Deoxycytidine [boundary] <=> Deoxycytidine [cytosol]

36. t_Deoxyguanosine
   Deoxyguanosine [boundary] <=> Deoxyguanosine [cytosol]

37. t_Deoxyinosine
   Deoxyinosine [boundary] <=> Deoxyinosine [cytosol]

38. t_Deoxyuridine
   Deoxyuridine [boundary] <=> Deoxyuridine [cytosol]

39. t_DRibose
   D-Ribose [boundary] <=> D-Ribose [cytosol]

40. t_DSerine
   D-Serine [boundary] <=> D-Serine [cytosol]

41. t_Glycerol
   Glycerol [boundary] <=> Glycerol [cytosol]

42. t_GSH
   GSH [boundary] <=> GSH [cytosol]

43. t_Guanine
   Guanine [boundary] <=> Guanine [cytosol]

44. t_H2S2O3
   H2S2O3 [boundary] <=> H2S2O3 [cytosol]

45. t_Heme
   Heme [boundary] <=> Heme [cytosol]

46. t_Homocysteine
   Homocysteine [boundary] <=> Homocysteine [cytosol]

47. t_HYXN
   HYXN [boundary] <=> HYXN [cytosol]

48. t_Inosine
   Inosine [boundary] <=> Inosine [cytosol]

49. t_LACT
   LACT [boundary] <=> LACT [cytosol]

50. t_LAlanine
   L-Alanine [boundary] <=> L-Alanine [cytosol]

51. t_LArginine
   L-Arginine [boundary] <=> L-Arginine [cytosol]

52. t_LAsparagine
   L-Asparagine [boundary] <=> L-Asparagine [cytosol]

53. t_LAspartate
   L-Aspartate [boundary] <=> L-Aspartate [cytosol]

54. t_LCysteine
   L-Cysteine [boundary] <=> L-Cysteine [cytosol]

55. t_LGlutamate
   L-Glutamate [boundary] <=> L-Glutamate [cytosol]

56. t_LGlutamine
   L-Glutamine [boundary] <=> L-Glutamine [cytosol]

57. t_LHistidine
   L-Histidine [boundary] <=> L-Histidine [cytosol]

58. t_LInositol
   L-Inositol [boundary] <=> L-Inositol [cytosol]

59. t_LIsoleucine
   L-Isoleucine [boundary] <=> L-Isoleucine [cytosol]

60. t_LLeucine
   L-Leucine [boundary] <=> L-Leucine [cytosol]

61. t_LLysine
   L-Lysine [boundary] <=> L-Lysine [cytosol]

62. t_LMethionine
   L-Methionine [boundary] <=> L-Methionine [cytosol]

63. t_LPhenylalanine
   L-Phenylalanine [boundary] <=> L-Phenylalanine [cytosol]

64. t_LThreonine
   L-Threonine [boundary] <=> L-Threonine [cytosol]

65. t_LTryptophan
   L-Tryptophan [boundary] <=> L-Tryptophan [cytosol]

66. t_LTyrosine
   L-Tyrosine [boundary] <=> L-Tyrosine [cytosol]

67. t_LValine
   L-Valine [boundary] <=> L-Valine [cytosol]

68. t_Maltose
   Maltose [boundary] <=> Maltose [cytosol]

69. t_Niacin
   Niacin [boundary] <=> Niacin [cytosol]

70. t_Ornithine
   Ornithine [boundary] <=> Ornithine [cytosol]

71. t_PPi
   PPi [boundary] <=> PPi [cytosol]

72. t_Pyridoxol
   Pyridoxol [boundary] <=> Pyridoxol [cytosol]

73. t_XAN
   XAN [boundary] <=> XAN [cytosol]

74. t_5Deoxyadenosine
   5'-Deoxyadenosine [boundary] <=> 5'-Deoxyadenosine [cytosol]

75. t_Acetoacetate
   Acetoacetate [boundary] <=> Acetoacetate [cytosol]

76. t_Citrate
   Citrate [boundary] <=> Citrate [cytosol]

77. t_CysGly
   Cys-Gly [boundary] <=> Cys-Gly [cytosol]

78. t_Glycine
   Glycine [boundary] <=> Glycine [cytosol]

79. t_Glycolaldehyde
   Glycolaldehyde [boundary] <=> Glycolaldehyde [cytosol]

80. t_LProline
   L-Proline [boundary] <=> L-Proline [cytosol]

81. t_Maltohexaose
   Maltohexaose [boundary] <=> Maltohexaose [cytosol]

82. t_Methanol
   Methanol [boundary] <=> Methanol [cytosol]

83. t_NAcetylDglucosamine
   N-Acetyl-D-glucosamine [boundary] <=> N-Acetyl-D-glucosamine [cytosol]

84. t_PM
   PM [boundary] <=> PM [cytosol]

85. t_Putrescine
   Putrescine [boundary] <=> Putrescine [cytosol]

86. t_Pyridoxal
   Pyridoxal [boundary] <=> Pyridoxal [cytosol]

87. t_Riboflavin
   Riboflavin [boundary] <=> Riboflavin [cytosol]

88. t_Sorbitol
   Sorbitol [boundary] <=> Sorbitol [cytosol]

89. t_Spermidine
   Spermidine [boundary] <=> Spermidine [cytosol]

90. t_Sucrose
   Sucrose [boundary] <=> Sucrose [cytosol]

91. t_Thiamin
   Thiamin [boundary] <=> Thiamin [cytosol]

92. t_Thymidine
   Thymidine [boundary] <=> Thymidine [cytosol]

93. t_Thyminose
   Thyminose [boundary] <=> Thyminose [cytosol]

94. t_TRHL
   TRHL [boundary] <=> TRHL [cytosol]

95. t_Uracil
   Uracil [boundary] <=> Uracil [cytosol]

96. t_Uridine
   Uridine [boundary] <=> Uridine [cytosol]

97. t_Mn2+
   Mn2+ [boundary] <=> Mn2+ [cytosol]

98. t_Formaldehyde
   Formaldehyde [boundary] <=> Formaldehyde [cytosol]

99. t_Fumarate
   Fumarate [boundary] <=> Fumarate [cytosol]

100. t_Oxidized glutathione
   Oxidized glutathione [boundary] <=> Oxidized glutathione [cytosol]

101. t_Adenine
   Adenine [boundary] <=> Adenine [cytosol]

102. t_Nicotinamide
   Nicotinamide [boundary] <=> Nicotinamide [cytosol]

103. t_4-Hydroxybenzoate
   4-Hydroxybenzoate [boundary] <=> 4-Hydroxybenzoate [cytosol]

104. t_Co2+
   Co2+ [boundary] <=> Co2+ [cytosol]

105. t_D-Arabinose
   D-Arabinose [boundary] <=> D-Arabinose [cytosol]

106. t_D-Glutamate
   D-Glutamate [boundary] <=> D-Glutamate [cytosol]

107. t_Chorismate
   Chorismate [boundary] <=> Chorismate [cytosol]

108. t_Folate
   Folate [boundary] <=> Folate [cytosol]

109. t_N-Acetyl-D-mannosamine
   N-Acetyl-D-mannosamine [boundary] <=> N-Acetyl-D-mannosamine [cytosol]

110. t_Siroheme
   Siroheme [boundary] <=> Siroheme [cytosol]

111. t_Menaquinone 7
   Menaquinone 7 [boundary] <=> Menaquinone 7 [cytosol]

112. NADH dehydrogenase (menaquinone-7 & 4 protons) (rxn13727), EC 1.6.5.3
   NADH [cytosol] + 5 H+ [cytosol] + Menaquinone 7 [cytosol] => NAD [cytosol] + mql7 [cytosol] + 4 H+ [extracellularC]

113. NADH dehydrogenase (Menaquinone 7 & 2 protons) (rxn12665)
   NADH [cytosol] + 3 H+ [cytosol] + Menaquinone 7 [cytosol] => NAD [cytosol] + mql7 [cytosol] + 2 H+ [extracellularC]

114. t_2-Demethylmenaquinone 8
   2-Demethylmenaquinone 8 [boundary] <=> 2-Demethylmenaquinone 8 [cytosol]

115. NADH dehydrogenase (demethylmenaquinone-8 & 3 protons) (periplasm) (rxn08974), EC 1.6.5.3
   NADH [cytosol] + 2-Demethylmenaquinone 8 [cytosol] + H+ [extracellularC] => NAD [cytosol] + 2-Demethylmenaquinol 8 [cytosol]

116. NADH dehydrogenase (demethylmenaquinone-8 & 2.8 protons) (rxn10124), EC 1.6.5.3
   NADH [cytosol] + 3.8 H+ [cytosol] + 2-Demethylmenaquinone 8 [cytosol] => NAD [cytosol] + 2-Demethylmenaquinol 8 [cytosol] + 2.8 H+ [extracellularC]

117. t_Menaquinone 8
   Menaquinone 8 [boundary] <=> Menaquinone 8 [cytosol]

118. NADH dehydrogenase (menaquinone-8 & 3 protons) (periplasm) (rxn08973), EC 1.6.5.3
   NADH [cytosol] + 4 H+ [cytosol] + Menaquinone 8 [cytosol] => NAD [cytosol] + Menaquinol 8 [cytosol] + 3 H+ [extracellularC]

119. NADH dehydrogenase (menaquinone-8 & 2 protons) (rxn10123), EC 1.6.5.3
   NADH [cytosol] + 3 H+ [cytosol] + Menaquinone 8 [cytosol] => NAD [cytosol] + Menaquinol 8 [cytosol] + 2 H+ [extracellularC]

120. t_Ubiquinone-8
   Ubiquinone-8 [boundary] <=> Ubiquinone-8 [cytosol]

121. t_2-Oxobutyrate
   2-Oxobutyrate [boundary] <=> 2-Oxobutyrate [cytosol]

122. t_3MOP
   3MOP [boundary] <=> 3MOP [cytosol]

123. t_Neu5Ac
   Neu5Ac [boundary] <=> Neu5Ac [cytosol]

124. t_Glycerol-3-phosphate
   Glycerol-3-phosphate [boundary] <=> Glycerol-3-phosphate [cytosol]

125. t_H+
   H+ [boundary] <=> H+ [cytosol]

126. t_indol
   indol [boundary] <=> indol [cytosol]

127. t_Nicotinamide ribonucleotide
   Nicotinamide ribonucleotide [boundary] <=> Nicotinamide ribonucleotide [cytosol]

128. t_PAN
   PAN [boundary] <=> PAN [cytosol]

129. t_Pyridoxal phosphate
   Pyridoxal phosphate [boundary] <=> Pyridoxal phosphate [cytosol]

130. t_Zn2+
   Zn2+ [boundary] <=> Zn2+ [cytosol]

131. t_1,2-Diacyl-sn-glycerol dioctadecanoyl
   1,2-Diacyl-sn-glycerol dioctadecanoyl [boundary] <=> 1,2-Diacyl-sn-glycerol dioctadecanoyl [cytosol]

132. t_meso-2,6-Diaminopimelate
   meso-2,6-Diaminopimelate [boundary] <=> meso-2,6-Diaminopimelate [cytosol]

133. t_L-Serine
   L-Serine [boundary] <=> L-Serine [cytosol]

134. t_D-Fructose
   D-Fructose [boundary] <=> D-Fructose [cytosol]

135. t_D-Mannose
   D-Mannose [boundary] <=> D-Mannose [cytosol]

136. t_L-Rhamnose
   L-Rhamnose [boundary] <=> L-Rhamnose [cytosol]

137. t_beta D-Galactose
   beta D-Galactose [boundary] <=> beta D-Galactose [cytosol]

138. t_L-Fucose
   L-Fucose [boundary] <=> L-Fucose [cytosol]

139. t_Starch
   Starch [boundary] <=> Starch [cytosol]

140. t_octanoate
   octanoate [boundary] <=> octanoate [cytosol]

141. t_Melibiose
   Melibiose [boundary] <=> Melibiose [cytosol]

142. t_Amylose
   Amylose [boundary] <=> Amylose [cytosol]

143. t_Raffinose_Melitose
   Melitose [boundary] <=> Melitose [cytosol]

144. t_Isovaleric_acid
   Isovaleric acid [boundary] <=> Isovaleric acid [cytosol]

145. t_H2O2
   H2O2 [boundary] <=> H2O2 [cytosol]

146. t_Nitric_oxide
   NO [boundary] <=> NO [cytosol]

147. NADH dehydrogenase (ubiquinone-8 & 3 protons) (periplasm) (rxn08972), EC 1.6.5.3
   NADH [cytosol] + 4 H+ [cytosol] + Ubiquinone-8 [cytosol] => NAD [cytosol] + Ubiquinol-8 [cytosol] + 3 H+ [extracellularC]

148. NADH:ubiquinone oxidoreductase (rxn06111), EC 1.6.5.3, 1.6.99.3
   QH2 [cytosol] => Q [cytosol] + 2 H+ [extracellularC]

149. NADH dehydrogenase (ubiquinone-8 & 4 protons) (rxn13726), EC 1.6.5.3
   NADH [cytosol] + 5 H+ [cytosol] + Ubiquinone-8 [cytosol] => NAD [cytosol] + Ubiquinol-8 [cytosol] + 4 H+ [extracellularC]

150. NADH dehydrogenase (methylmenaquinone-7 & 4 protons) (rxn13729), EC 1.6.5.3
   NADH [cytosol] + 5 H+ [cytosol] + methylmenaquinone 7 [cytosol] => NAD [cytosol] + methymenaquinol 7 [cytosol] + 4 H+ [extracellularC]

151. NADH dehydrogenase (ubiquinone-8 & 3.5 protons) (rxn10122), EC 1.6.5.3
   NADH [cytosol] + 4.5 H+ [cytosol] + Ubiquinone-8 [cytosol] => NAD [cytosol] + Ubiquinol-8 [cytosol] + 3.5 H+ [extracellularC]

152. t_Sulfite
   Sulfite [boundary] <=> Sulfite [cytosol]